Guanine degradation in Cercocebus atys

Class: Purine metabolism. Proteins placed by automatic annotation (unreviewed entries).

Other members. Genes: ENSCATG00000040360.1 (A0A2K5NC72)
